ecYeastGEM (ecModels, model): Taurine and hypotaurine metabolism
Organism: Saccharomyces cerevisiae S288C
3 reactions and 3 genes.

1. g-glutamyltransferase (No1)
   glutathione + L-alanine + 1.5432e-06 prot_Q05902 => L-cysteinylglycine + L-gamma-glutamyl-L-alanine  (cytoplasm)
   Genes: ECM38

2. glutamate decarboxylase (No1)
   H+ + L-glutamate + 4.6874e-06 prot_Q04792 => CO2 + gamma-aminobutyrate  (cytoplasm)
   Genes: GAD1

3. glutamate dehydrogenase (NAD) (No1)
   H2O + L-glutamate + NAD + 1.1574e-05 prot_P33327 => 2-oxoglutarate + ammonium + H+ + NADH  (cytoplasm)
   Genes: GDH2

Genes: ECM38, GAD1, GDH2